One subsystem of EMBL GEMs Flavobacterium indicum GPTSA100 9 DSM 17447, a genome-scale metabolic model of Flavobacterium indicum GPTSA100 9 DSM 17447: 11 reactions and 10 genes.
The model file names no subsystems; reactions are grouped by the subsystem or pathway that their identifiers have in BiGG, VMH, KEGG or MetaCyc, so a group may be only a fragment of its pathway.

- L-Aspartate + ATP ⇌ 4-Phospho-L-aspartate + ADP in the cytosol. Aspartate kinase (EC 2.7.2.4), encoded by WP_014387622.1 or WP_014389455.1.
- L-Aspartate 4-semialdehyde + Nicotinamide adenine dinucleotide phosphate + Phosphate ⇌ 4-Phospho-L-aspartate + H+ + Nicotinamide adenine dinucleotide phosphate - reduced in the cytosol. Aspartate-semialdehyde dehydrogenase (EC 1.2.1.11), encoded by WP_014389510.1.
- L-Allo-threonine + Nicotinamide adenine dinucleotide phosphate ⇌ L-2-Amino-3-oxobutanoate + H+ + Nicotinamide adenine dinucleotide phosphate - reduced in the cytosol. L-allo-threonine dehydrogenase (EC 1.1.1.381), encoded by WP_014388311.1.
- L-Homoserine + Nicotinamide adenine dinucleotide phosphate ⇌ L-Aspartate 4-semialdehyde + H+ + Nicotinamide adenine dinucleotide phosphate - reduced in the cytosol. Homoserine dehydrogenase (NADPH) (EC 1.1.1.3), encoded by WP_014387622.1 or WP_014389455.1.
- L-Aspartate 4-semialdehyde + Pyruvate → 2,3-Dihydrodipicolinate + H+ + 2 H2O in the cytosol. Dihydrodipicolinate synthase, encoded by WP_014388934.1.
- 2,3-Dihydrodipicolinate + H+ + Nicotinamide adenine dinucleotide phosphate - reduced → Nicotinamide adenine dinucleotide phosphate + 2,3,4,5-Tetrahydrodipicolinate in the cytosol. Dihydrodipicolinate reductase (NADPH) (EC 1.3.1.26), encoded by WP_014389158.1.
- H2O + Succinyl-CoA + 2,3,4,5-Tetrahydrodipicolinate → Coenzyme A + N-Succinyl-2-L-amino-6-oxoheptanedioate in the cytosol. Tetrahydrodipicolinate succinylase (EC 2.3.1.117), encoded by WP_014387818.1 or WP_014388049.1.
- 2-Oxoglutarate + N-Succinyl-LL-2,6-diaminoheptanedioate ⇌ L-Glutamate + N-Succinyl-2-L-amino-6-oxoheptanedioate in the cytosol. Succinyldiaminopimelate transaminase (EC 2.6.1.17), no gene assigned.
- H2O + N-Succinyl-LL-2,6-diaminoheptanedioate → LL-2,6-Diaminoheptanedioate + Succinate in the cytosol. Succinyl-diaminopimelate desuccinylase (EC 3.5.1.18), no gene assigned.
- LL-2,6-Diaminoheptanedioate ⇌ Meso-2,6-Diaminoheptanedioate in the cytosol. Diaminopimelate epimerase (EC 5.1.1.7), encoded by WP_014389089.1.
- Meso-2,6-Diaminoheptanedioate + H+ → CO2 + L-Lysine in the cytosol. Diaminopimelate decarboxylase (EC 4.1.1.20), encoded by WP_014388217.1.

Subsystem: Threonine and Lysine Metabolism